# Amino acid metabolism > degradation > branched-chain amino acid > branched-chain alpha-keto acid dehydrogenase complex > E1 2-oxoisovalerate dehydrogenase subcomplex > subunit beta

Organism: Setaria viridis
Source: MapMan bin assignment (PLAZA 5.0)

Genes assigned to this bin (1):
- LOC117846159 (2-oxoisovalerate dehydrogenase subunit beta 1, mitochondrial)

Identifier: 4.2.7.2.1.2
Parent bin: Amino acid metabolism > degradation > branched-chain amino acid > branched-chain alpha-keto acid dehydrogenase complex > E1 2-oxoisovalerate dehydrogenase subcomplex
